phytosterol biosynthesis (plants)

Organism: Zea mays M37W
Source: MaizeGDB_E2P2_M37W E2P2 pathway table (computationally predicted pathway/genome database)

Steps:
[epoxysqualene biosynthesis]
1. 2 (2E,6E)-farnesyl diphosphate + NAD(P)H + H+ <=> squalene + 2 diphosphate + NAD(P)+ (EC 2.5.1.21; RXN-13162)
   enzyme: squalene synthase, encoded by Zm00032ab063730, Zm00032ab219930, Zm00032ab233270
2. squalene + dioxygen + a reduced [NADPH-hemoprotein reductase] => (3S)-2,3-epoxy-2,3-dihydrosqualene + H2O + an oxidized [NADPH-hemoprotein reductase] (EC 1.14.14.17; SQUALENE-MONOOXYGENASE-RXN)
   enzyme: squalene monooxygenase, encoded by Zm00032ab009920, Zm00032ab416460
3. (3S)-2,3-epoxy-2,3-dihydrosqualene => cycloartenol (EC 5.4.99.8; CYCLOARTENOL-SYNTHASE-RXN)
   enzyme: cycloartenol synthase, encoded by Zm00032ab090380, Zm00032ab215460, Zm00032ab239590, Zm00032ab351510, Zm00032ab351520, Zm00032ab351530, Zm00032ab432580
4. S-adenosyl-L-methionine + cycloartenol => H+ + S-adenosyl-L-homocysteine + 24-methylenecycloartanol (EC 2.1.1.41; RXN-4021)
   enzyme: sterol 24-C-methyltransferase, encoded by Zm00032ab000460, Zm00032ab000500, Zm00032ab025910, Zm00032ab094470, Zm00032ab219760, Zm00032ab219770, Zm00032ab315960, Zm00032ab388350
5. 24-methylenecycloartanol + NADH + dioxygen + H+ => 4α-hydroxymethyl,4β,14α-dimethyl-9β,19-cyclo-5α-ergost-24(24^1)-en-3β-ol + NAD+ + H2O (EC 1.14.13; RXN-11926)
   no enzyme is linked to this step in the database
6. 4α-hydroxymethyl,4β,14α-dimethyl-9β,19-cyclo-5α-ergost-24(24^1)-en-3β-ol + NADH + dioxygen + H+ => 4α-formyl,4β,14α-dimethyl-9β,19-cyclo-5α-ergost-24(24^1)-en-3β-ol + NAD+ + 2 H2O (EC 1.14.13; RXN-11925)
   no enzyme is linked to this step in the database
7. 4α-formyl,4β,14α-dimethyl-9β,19-cyclo-5α-ergost-24(24^1)-en-3β-ol + NADH + dioxygen => 4α-carboxy-4β,14α-dimethyl-9β,19-cyclo-5α-ergost-24(24^1)-en-3β-ol + NAD+ + H2O (EC 1.14.13; RXN-11927)
   no enzyme is linked to this step in the database
8. 4α-carboxy-4β,14α-dimethyl-9β,19-cyclo-5α-ergost-24(24^1)-en-3β-ol + NAD+ => cycloeucalenone + NADH + CO2 (EC 1.1.1.eh; RXN-11928)
   no enzyme is linked to this step in the database
9. cycloeucalenone + NADPH + H+ => cycloeucalenol + NADP+ (EC 1.1.1.270; RXN-11929)
   no enzyme is linked to this step in the database
10. cycloeucalenol => obtusifoliol (EC 5.5.1.9; CYCLOEUCALENOL-CYCLOISOMERASE-RXN)
   enzyme: cycloeucalenol cycloisomerase, encoded by Zm00032ab276300
11. obtusifoliol + 3 dioxygen + 3 reduced [NADPH-hemoprotein reductase] => 4α-methyl-5α-ergosta-8,14,24(28)-trien-3β-ol + formate + 4 H2O + 3 oxidized [NADPH-hemoprotein reductase] + H+ (EC 1.14.14.154; 1.14.13.70-RXN)
   no enzyme is linked to this step in the database
12. 4α-methyl-5α-ergosta-8,14,24(28)-trien-3β-ol + NADPH + H+ => 4α-methyl-5α-ergosta-8,24-dien-3β-ol + NADP+ (EC 1.3.1.70; RXN-4144)
   enzyme: Delta(14)-sterol reductase, encoded by Zm00032ab112790
13. 4α-methyl-5α-ergosta-8,24-dien-3β-ol => 24-methylenelophenol (EC 5.3.3.5; RXN-4161)
   no enzyme is linked to this step in the database
14. S-adenosyl-L-methionine + 24-methylenelophenol => H+ + 24-ethylidenelophenol + S-adenosyl-L-homocysteine (EC 2.1.1.143; 2.1.1.143-RXN)
   enzyme: 24-methylenesterol C-methyltransferase, encoded by Zm00032ab003090, Zm00032ab419720
15. 24-ethylidenelophenol + NADH + dioxygen + H+ => 4α-hydroxymethyl-stigmasta-7,24(24^1)-dien-3β-ol + NAD+ + H2O (EC 1.14.13; RXN-11935)
   no enzyme is linked to this step in the database
16. 4α-hydroxymethyl-stigmasta-7,24(24^1)-dien-3β-ol + NADH + dioxygen + H+ => 4α-formyl-stigmasta-7,24(24^1)-dien-3β-ol + NAD+ + 2 H2O (EC 1.14.13; RXN-11936)
   no enzyme is linked to this step in the database
17. 4α-formyl-stigmasta-7,24(24^1)-dien-3β-ol + NADH + dioxygen => 4α-carboxy-stigmasta-7,24(24^1)-dien-3β-ol + NAD+ + H2O (EC 1.14.13; RXN-11937)
   no enzyme is linked to this step in the database
18. 4α-carboxy-stigmasta-7,24(24^1)-dien-3β-ol + NAD+ => avenastenone + NADH + CO2 (EC 1.1.1.eh; RXN-11938)
   no enzyme is linked to this step in the database
19. avenastenone + NADPH + H+ => avenasterol + NADP+ (EC 1.1.1.270; RXN-11939)
   no enzyme is linked to this step in the database
20. avenasterol + 2 ferrocytochrome b5 + dioxygen + 2 H+ => 5-dehydroavenasterol + 2 ferricytochrome b5 + 2 H2O (EC 1.14.19.20; RXN-4209)
   enzyme: Delta(7)-sterol 5(6)-desaturase, encoded by Zm00032ab128550, Zm00032ab350580
21. 5-dehydroavenasterol + NADPH + H+ => isofucosterol + NADP+ (EC 1.3.1.21; RXN-4210)
   no enzyme is linked to this step in the database
22. isofucosterol => Δ24-25-sitosterol (RXN-4221)
   no enzyme is linked to this step in the database
23. Δ24-25-sitosterol + H+ + NADPH => sitosterol + NADP+ (RXN-4224)
   no enzyme is linked to this step in the database
24. sitosterol + a reduced [NADPH-hemoprotein reductase] + dioxygen => stigmasterol + an oxidized [NADPH-hemoprotein reductase] + 2 H2O (EC 1.14.19.41; RXN-4243)
   enzyme: sterol 22-desaturase, encoded by Zm00032ab123120
25. 24-methylenelophenol + dioxygen + NADH + H+ => 4α-hydroxymethyl-ergosta-7,24(24^1)-dien-3β-ol + NAD+ + H2O (EC 1.14.13; RXN-11930)
   no enzyme is linked to this step in the database
   follows step 13
26. 4α-hydroxymethyl-ergosta-7,24(24^1)-dien-3β-ol + dioxygen + NADH + H+ => 4α-formyl-ergosta-7,24(24^1)-dien-3β-ol + NAD+ + 2 H2O (EC 1.14.13; RXN-11931)
   no enzyme is linked to this step in the database
27. 4α-formyl-ergosta-7,24(24^1)-dien-3β-ol + dioxygen + NADH => 4α-carboxy-ergosta-7,24(24^1)-dien-3β-ol + NAD+ + H2O (EC 1.14.13; RXN-11932)
   no enzyme is linked to this step in the database
28. 4α-carboxy-ergosta-7,24(24^1)-dien-3β-ol + NAD+ => episterone + NADH + CO2 (EC 1.1.1.eh; RXN-11933)
   no enzyme is linked to this step in the database
29. episterone + NADPH + H+ => episterol + NADP+ (EC 1.1.1; RXN-11934)
   no enzyme is linked to this step in the database
30. episterol + dioxygen + 2 ferrocytochrome b5 + 2 H+ => ergosta-5,7,24(28)-trien-3β-ol + 2 H2O + 2 ferricytochrome b5 (EC 1.14.19.20; RXN3O-218)
   no enzyme is linked to this step in the database
31. ergosta-5,7,24(28)-trien-3β-ol + NADPH + H+ => 24-methylenecholesterol + NADP+ (EC 1.3.1.21; RXN-707)
   enzyme: 7-dehydrocholesterol reductase, encoded by Zm00032ab249120
32. 24-methylenecholesterol => 24-methyldesmosterol (RXN-4222)
   no enzyme is linked to this step in the database
33. 24-methyldesmosterol + a reduced two electron carrier => 24-epi-campesterol + an oxidized electron carrier (EC 1.3; RXN-8353)
   no enzyme is linked to this step in the database
34. 24-epi-campesterol + NADPH + H+ + dioxygen => brassicasterol + NADP+ + 2 H2O (EC 1.14.19.41; RXN-8352)
   no enzyme is linked to this step in the database
35. H+ + 24-methyldesmosterol + NADPH => campesterol + NADP+ (EC 1.3; RXN-708)
   no enzyme is linked to this step in the database
   follows step 32
36. campesterol + NADP+ => H+ + crinosterol + NADPH (EC 1.3.1; RXN-4242)
   no enzyme is linked to this step in the database

Genes (28): Zm00032ab063730, Zm00032ab219930, Zm00032ab233270, Zm00032ab009920, Zm00032ab416460, Zm00032ab090380, Zm00032ab215460, Zm00032ab239590, Zm00032ab351510, Zm00032ab351520, Zm00032ab351530, Zm00032ab432580, Zm00032ab000460, Zm00032ab000500, Zm00032ab025910, Zm00032ab094470, Zm00032ab219760, Zm00032ab219770, Zm00032ab315960, Zm00032ab388350, Zm00032ab276300, Zm00032ab112790, Zm00032ab003090, Zm00032ab419720, Zm00032ab128550, Zm00032ab350580, Zm00032ab123120, Zm00032ab249120

Identifier: PWY-2541
Pathway class: Triterpenoid Biosynthesis; Sterol Biosynthesis
Sub-pathways: epoxysqualene biosynthesis
Linked pathways: (2E,6E)-farnesyl diphosphate -> trans, trans-farnesyl diphosphate biosynthesis; campesterol -> brassinosteroid biosynthesis II -> brassinosteroid biosynthesis I
Evidence in the reference record: experimental
References: PMID 15377227, 9927639, 15078327, 10356290, 12215500, 11319028, 12100483

Summary (from the reference record of this pathway):
General Background Sterols are isoprenoid-derived molecules that have essential functions in eukaryotes in general, and in higher plants in particular. In vertebrates cholesterol is by far the major sterol, whereas a mixture of various sterols is present in higher plants: sitosterol (usually predominant), stigmasterol, campesterol, isofucosterol, brassicasterol and cholesterol. Sterols are present in three forms: free sterols (the major form with a free 3β-hydroxyl), steryl esters and steryl glucosides. Free sterols are integral components of the membrane lipid bilayer and thus interact with some molecular species of phosphoglycero(sphingo) lipids. The extent of this interaction plays a functional role in the regulation of membrane fluidity and permeability. Sterols have also been shown to play important roles in embryonic development of vertebrates and the formation of membrane microdomains (rafts), which may constitute signaling centers for multiple pathways [PMID 11278759]. Finally, sterols are precursors of compounds with a high physiological activity such as brassinosteroids, an important class of plant hormones involved in growth and development [PMID 8602526], ecdysteroids in invertebrates [PMID 7791536] and plants, and antheridiol and oogoniols, sexual pheromones of aquatic fungi belonging to the saprolegniale class [PMID 1913877]. In plants: The sterol biosynthesis pathway is essentially linear until reaching 24-methylene lophenol, with a bifurcation downstream of this compound that results in two main pathways leading to 24-methyl- and 24-ethyl-sterols. The simplicity of this pathway is essentially due to i) the relatively high substrate specificity of most enzymes from the postsqualene segment of the biosynthetic chain and ii) to the channeling of substrates/products through microdomains of the endoplasmic reticulum [PMID 15377227]. A number of minor sterols have been detected suggesting that in addition to the main sterol biosynthesis pathway depicted here a number of side pathways exist. Those compounds remain largely undetected until sterol biosynthesis inhibitors are used or genes encoding various enzymes of the biosynthesis pathways are mutated. Our knowledge of the sterol biosynthesis pathway in plants results largely from the study of Arabidopsis thaliana mutants and through detecting the accumulated intermediates and/or functional complementation of the mutant phenotypes with wild type genes. Key Notes on the Enzymes: i) Of the many enzymes involved in the sterol biosynthesis pathway, very few have been purified to homogeneity. Nonetheless many genes encoding those proteins have been cloned in Arabidopsis and have been expressed in heterologous systems where the substrate specificity of the corresponding enzymes has been assessed (see individual comments on particular enzymes). ii) One of the major rate-limiting steps of this pathway is the C-24 methylation of cycloartenol catalyzed by sterol methyltransferases 1 (SMT1). iii) The obtusifoliol 14α-demethylase OBT14DM (CYP51) from Zea mays (corn) has been described as a major potential herbicide target.
